MapMan bin: RNA biosynthesis > transcriptional regulation > transcription factor (C2H2-ZF)
Species: Helianthus annuus
Database: MapMan bin assignment (PLAZA 5.0)
Identifier: 15.5.15
Parent bin: RNA biosynthesis > transcriptional regulation

Genes assigned to this bin (156):
HanXRQChr09g0266611, HanXRQChr04g0128531, HanXRQChr11g0333601, HanXRQChr02g0053961, HanXRQChr05g0134221, HanXRQChr17g0570581, HanXRQChr14g0430101, HanXRQChr05g0157211, HanXRQChr15g0476601, HanXRQChr16g0529501, HanXRQChr09g0250091, HanXRQChr12g0371271, HanXRQChr03g0079611, HanXRQChr14g0454701, HanXRQChr08g0211551, HanXRQChr17g0550741, HanXRQChr05g0140401, HanXRQChr15g0468801, HanXRQChr15g0477591, HanXRQChr03g0069921, HanXRQChr13g0406511, HanXRQChr14g0457781, HanXRQChr05g0136931, HanXRQChr06g0175911, HanXRQChr16g0516511,
HanXRQChr09g0268591, HanXRQChr14g0453031, HanXRQChr13g0404681, HanXRQChr09g0266131, HanXRQChr09g0261621, HanXRQChr17g0540891, HanXRQChr02g0036881, HanXRQChr03g0079361, HanXRQChr02g0042561, HanXRQChr02g0031591, HanXRQChr12g0367251, HanXRQChr01g0009791, HanXRQChr07g0201251, HanXRQChr03g0079121, HanXRQChr08g0224321, HanXRQChr13g0398371, HanXRQChr01g0027841, HanXRQChr17g0534141, HanXRQChr01g0025001, HanXRQChr12g0379991, HanXRQChr13g0406881, HanXRQChr09g0250211, HanXRQChr09g0248601, HanXRQChr08g0220281, HanXRQChr06g0163951,
HanXRQChr02g0055351, HanXRQChr01g0018281, HanXRQChr13g0404781, HanXRQChr14g0455771, HanXRQChr16g0502251, HanXRQChr03g0077351, HanXRQChr14g0462361, HanXRQChr13g0396151, HanXRQChr13g0410571, HanXRQChr17g0551971, HanXRQChr17g0567441, HanXRQChr06g0164241, HanXRQChr17g0558931, HanXRQChr09g0254521, HanXRQChr04g0128601, HanXRQChr10g0304461, HanXRQChr12g0366021, HanXRQChr13g0396201, HanXRQChr10g0281541, HanXRQChr02g0055651, HanXRQChr04g0101431, HanXRQChr07g0190481, HanXRQChr12g0379521, HanXRQChr17g0543991, HanXRQChr03g0077031,
HanXRQChr05g0153641, HanXRQChr05g0137231, HanXRQChr11g0338891, HanXRQChr01g0025481, HanXRQChr03g0087231, HanXRQChr12g0362971, HanXRQChr13g0403811, HanXRQChr10g0291161, HanXRQChr13g0404691, HanXRQChr12g0374431, HanXRQChr16g0527681, HanXRQChr10g0312781, HanXRQChr09g0266771, HanXRQChr01g0005621, HanXRQChr09g0276541, HanXRQChr13g0407591, HanXRQChr17g0540861, HanXRQChr11g0340071, HanXRQChr10g0283931, HanXRQChr07g0201611, HanXRQChr14g0439181, HanXRQChr13g0409261, HanXRQChr13g0422921, HanXRQChr15g0486771, HanXRQChr01g0014281,
HanXRQChr15g0464391, HanXRQChr11g0334461, HanXRQChr17g0540871, HanXRQChr14g0452961, HanXRQChr02g0039141, HanXRQChr01g0009821, HanXRQChr10g0291101, HanXRQChr17g0568191, HanXRQChr09g0246841, HanXRQChr17g0535951, HanXRQChr07g0207221, HanXRQChr02g0056311, HanXRQChr11g0330071, HanXRQChr04g0123291, HanXRQChr03g0076251, HanXRQChr14g0452091, HanXRQChr15g0468001, HanXRQChr07g0200851, HanXRQChr13g0400731, HanXRQChr10g0288641, HanXRQChr03g0075111, HanXRQChr16g0506351, HanXRQChr12g0370671, HanXRQChr08g0209051, HanXRQChr10g0291861,
HanXRQChr11g0350621, HanXRQChr03g0061371, HanXRQChr05g0159281, HanXRQChr02g0050051, HanXRQChr12g0386221, HanXRQChr08g0229741, HanXRQChr13g0397251, HanXRQChr10g0285601, HanXRQChr17g0568071, HanXRQChr14g0440401, HanXRQChr13g0386631, HanXRQChr03g0075431, HanXRQChr15g0489261, HanXRQChr17g0540851, HanXRQChr13g0396181, HanXRQChr07g0195611, HanXRQChr08g0213941, HanXRQChr10g0308381, HanXRQChr06g0167441, HanXRQChr04g0100731, HanXRQChr17g0535961, HanXRQChr16g0509251, HanXRQChr16g0519751, HanXRQChr11g0329611, HanXRQChr17g0540881,
HanXRQChr17g0566341, HanXRQChr09g0257831, HanXRQChr06g0184731, HanXRQChr09g0244001, HanXRQChr02g0044131, HanXRQChr01g0014731
